A KEGG organism pathway
Organism: Leuconostoc sp. C2 (Prokaryotes > Bacteria > Bacilli > Leuconostoc)
Genes are placed on KEGG's reference pathway by orthology. The organism may not use every step.

Reaction sequence 1:
1. Glycerone phosphate <=> D-Glyceraldehyde 3-phosphate. D-Glyceraldehyde 3-phosphate <=> Glycerone phosphate (R01015, EC 5.3.1.1). Catalysed by triosephosphate isomerase (TIM): LGMK_05360.
2. D-Glyceraldehyde 3-phosphate <=> 3-Phospho-D-glyceroyl phosphate. D-Glyceraldehyde 3-phosphate + Orthophosphate + NAD+ <=> 3-Phospho-D-glyceroyl phosphate + NADH + H+ (R01061, EC 1.2.1.12). Catalysed by glyceraldehyde 3-phosphate dehydrogenase (phosphorylating): LGMK_07185.
3. 3-Phospho-D-glyceroyl phosphate <=> 3-Phospho-D-glycerate. ATP + 3-Phospho-D-glycerate <=> ADP + 3-Phospho-D-glyceroyl phosphate (R01512, EC 2.7.2.3). Catalysed by phosphoglycerate kinase: LGMK_05705.
4. 3-Phospho-D-glycerate <=> 2-Phospho-D-glycerate. 2-Phospho-D-glycerate <=> 3-Phospho-D-glycerate (R01518, EC 5.4.2.11). Catalysed by 2,3-bisphosphoglycerate-dependent phosphoglycerate mutase: LGMK_00385, LGMK_05380.
5. 2-Phospho-D-glycerate <=> Phosphoenolpyruvate. 2-Phospho-D-glycerate <=> Phosphoenolpyruvate + H2O (R00658, EC 4.2.1.11). Catalysed by enolase 1/2/3: eno (LGMK_05330).
6. Phosphoenolpyruvate => Pyruvate. ATP + Pyruvate <=> ADP + Phosphoenolpyruvate (R00200, EC 2.7.1.40). Catalysed by pyruvate kinase: LGMK_02560.

Reaction sequence 2:
1. Pyruvate + Thiamin diphosphate => 2-(alpha-Hydroxyethyl)thiamine diphosphate. Pyruvate + Thiamin diphosphate <=> 2-(alpha-Hydroxyethyl)thiamine diphosphate + CO2 (R00014, EC 1.2.4.1). Catalysed by pyruvate dehydrogenase E1 component subunit alpha: LGMK_00025; pyruvate dehydrogenase E1 component subunit beta: LGMK_00030.
2. 2-(alpha-Hydroxyethyl)thiamine diphosphate + Enzyme N6-(lipoyl)lysine <=> [Dihydrolipoyllysine-residue acetyltransferase] S-acetyldihydrolipoyllysine + Thiamin diphosphate (R03270, EC 1.2.4.1). Catalysed by pyruvate dehydrogenase E1 component subunit alpha: LGMK_00025; pyruvate dehydrogenase E1 component subunit beta: LGMK_00030.
3. [Dihydrolipoyllysine-residue acetyltransferase] S-acetyldihydrolipoyllysine <=> Acetyl-CoA + Enzyme N6-(dihydrolipoyl)lysine. Acetyl-CoA + Enzyme N6-(dihydrolipoyl)lysine <=> CoA + [Dihydrolipoyllysine-residue acetyltransferase] S-acetyldihydrolipoyllysine (R02569, EC 2.3.1.12). Catalysed by pyruvate dehydrogenase E2 component (dihydrolipoyllysine-residue acetyltransferase): LGMK_00035.
  Alternative to steps 1-3: Pyruvate => Acetyl-CoA. Pyruvate + CoA + NAD+ <=> Acetyl-CoA + CO2 + NADH + H+ (R00209, EC 1.2.1.104). Catalysed by pyruvate dehydrogenase E1 component subunit alpha: LGMK_00025; pyruvate dehydrogenase E1 component subunit beta: LGMK_00030; dihydrolipoyl dehydrogenase: LGMK_00040; pyruvate dehydrogenase E2 component (dihydrolipoyllysine-residue acetyltransferase): LGMK_00035.
4. Enzyme N6-(dihydrolipoyl)lysine <=> Enzyme N6-(lipoyl)lysine. Enzyme N6-(dihydrolipoyl)lysine + NAD+ <=> Enzyme N6-(lipoyl)lysine + NADH + H+ (R07618, EC 1.8.1.4). Catalysed by dihydrolipoyl dehydrogenase: LGMK_00040.

Reaction sequence 3 (genes listed for only part of it):
1. alpha-D-Glucose => alpha-D-Glucose 6-phosphate. ATP + alpha-D-Glucose <=> ADP + alpha-D-Glucose 6-phosphate (R01786, EC 2.7.1.2). Catalysed by glucokinase: LGMK_03205.
2. alpha-D-Glucose 6-phosphate <=> D-Fructose 6-phosphate (R13199, EC 5.3.1.9). Catalysed by glucose-6-phosphate isomerase: pgi (LGMK_07440).
3. D-Fructose 6-phosphate => D-Fructose 1,6-bisphosphate. Reaction R00756 or R05805. No gene is listed for this step.
4. D-Fructose 1,6-bisphosphate <=> Glycerone phosphate + D-Glyceraldehyde 3-phosphate (R01068, EC 4.1.2.13). Catalysed by fructose-bisphosphate aldolase, class II: LGMK_09110.
5. Glycerone phosphate <=> D-Glyceraldehyde 3-phosphate. Reaction R01015 (LGMK_05360), as in step 1 of reaction sequence 1.
6. D-Glyceraldehyde 3-phosphate <=> 3-Phospho-D-glyceroyl phosphate. Reaction R01061 (LGMK_07185), as in step 2 of reaction sequence 1.
7. 3-Phospho-D-glyceroyl phosphate <=> 3-Phospho-D-glycerate. Reaction R01512 (LGMK_05705), as in step 3 of reaction sequence 1.
8. 3-Phospho-D-glycerate <=> 2-Phospho-D-glycerate. Reaction R01518 (LGMK_00385, LGMK_05380), as in step 4 of reaction sequence 1.
9. 2-Phospho-D-glycerate <=> Phosphoenolpyruvate. Reaction R00658 (eno), as in step 5 of reaction sequence 1.
10. Phosphoenolpyruvate => Pyruvate. Reaction R00200 (LGMK_02560), as in step 6 of reaction sequence 1.

Further reactions:
  alpha-D-Glucose <=> beta-D-Glucose (R01602, EC 5.1.3.3). Catalysed by aldose 1-epimerase: LGMK_01955, LGMK_09080.
  beta-D-Glucose => beta-D-Glucose 6-phosphate. ATP + beta-D-Glucose <=> ADP + beta-D-Glucose 6-phosphate (R01600, EC 2.7.1.2). Catalysed by glucokinase: LGMK_03205.
  alpha-D-Glucose 6-phosphate <=> beta-D-Glucose 6-phosphate (R02739, EC 5.3.1.9). Catalysed by glucose-6-phosphate isomerase: pgi.
  alpha-D-Glucose 6-phosphate <=> beta-D-Fructose 6-phosphate (R02740, EC 5.3.1.9). Catalysed by glucose-6-phosphate isomerase: pgi.
  (S)-Lactate <=> Pyruvate. (S)-Lactate + NAD+ <=> Pyruvate + NADH + H+ (R00703, EC 1.1.1.27). Catalysed by L-lactate dehydrogenase: LGMK_06000.
  Ethanol <=> Acetaldehyde. Ethanol + NAD+ <=> Acetaldehyde + NADH + H+ (R00754, EC 1.1.1.1). Catalysed by acetaldehyde dehydrogenase / alcohol dehydrogenase: LGMK_08285; alcohol dehydrogenase, propanol-preferring: LGMK_08030.
  D-Glucose 1-phosphate <=> alpha-D-Glucose 6-phosphate (R00959, EC 5.4.2.2). Catalysed by phosphoglucomutase: LGMK_03760.
  Salicin 6-phosphate => beta-D-Glucose 6-phosphate. Salicin 6-phosphate + H2O <=> Salicyl alcohol + beta-D-Glucose 6-phosphate (R05134, EC 3.2.1.86). Catalysed by 6-phospho-beta-glucosidase: LGMK_04005, LGMK_08585.
  Arbutin 6-phosphate => beta-D-Glucose 6-phosphate. Arbutin 6-phosphate + H2O <=> Hydroquinone + beta-D-Glucose 6-phosphate (R05133, EC 3.2.1.86). Catalysed by 6-phospho-beta-glucosidase: LGMK_04005, LGMK_08585.

The pathway described above: Glycolysis / Gluconeogenesis - Leuconostoc sp. C2
KEGG pathway lec00010
Class: Metabolism > Carbohydrate metabolism

Modules complete in this genome:
  Glycolysis, core module involving three-carbon compounds (M00002)
  Pyruvate oxidation, pyruvate => acetyl-CoA (M00307)
